# Pinene, camphor and geraniol degradation - Arsenophonus apicola ArsBeeUS
KEGG pathway aet00907
Organism: Arsenophonus apicola ArsBeeUS (Prokaryotes > Bacteria > Enterobacteria > Arsenophonus)
Derived from the reference map by orthology, which does not show that the pathway is active here.
Only part of this genome's gene assignments is listed here.
Class: Metabolism > Metabolism of terpenoids and polyketides

## Reactions
  7-Methyl-3-oxo-6-octenoyl-CoA => 5-Methylhex-4-enoyl-CoA. 7-Methyl-3-oxo-6-octenoyl-CoA + CoA <=> 5-Methylhex-4-enoyl-CoA + Acetyl-CoA (R08091, EC 2.3.1.16). Catalysed by acetyl-CoA acyltransferase: fadI (LDL57_04730), fadA (LDL57_13185).
  (2E)-5-Methylhexa-2,4-dienoyl-CoA => 3-Hydroxy-5-methylhex-4-enoyl-CoA. (2E)-5-Methylhexa-2,4-dienoyl-CoA + H2O <=> 3-Hydroxy-5-methylhex-4-enoyl-CoA (R08093, EC 4.2.1.17). Catalysed by 3-hydroxyacyl-CoA dehydrogenase / enoyl-CoA hydratase / 3-hydroxybutyryl-CoA epimerase: fadJ (LDL57_04735); 3-hydroxyacyl-CoA dehydrogenase / enoyl-CoA hydratase / 3-hydroxybutyryl-CoA epimerase / enoyl-CoA isomerase: fadB (LDL57_13180).
  3-Hydroxy-5-methylhex-4-enoyl-CoA => 5-Methyl-3-oxo-4-hexenoyl-CoA. 3-Hydroxy-5-methylhex-4-enoyl-CoA + NAD+ <=> 5-Methyl-3-oxo-4-hexenoyl-CoA + NADH + H+ (R08094, EC 1.1.1.35). Catalysed by 3-hydroxyacyl-CoA dehydrogenase / enoyl-CoA hydratase / 3-hydroxybutyryl-CoA epimerase: fadJ; 3-hydroxyacyl-CoA dehydrogenase / enoyl-CoA hydratase / 3-hydroxybutyryl-CoA epimerase / enoyl-CoA isomerase: fadB.
  5-Methyl-3-oxo-4-hexenoyl-CoA => 3-Methylcrotonyl-CoA. 5-Methyl-3-oxo-4-hexenoyl-CoA + CoA <=> 3-Methylcrotonyl-CoA + Acetyl-CoA (R08095, EC 2.3.1.16). Catalysed by acetyl-CoA acyltransferase: fadI, fadA.
  cis-2-Methyl-5-isopropylhexa-2,5-dienoyl-CoA => 3-Hydroxy-2,6-dimethyl-5-methylene-heptanoyl-CoA. cis-2-Methyl-5-isopropylhexa-2,5-dienoyl-CoA + H2O <=> 3-Hydroxy-2,6-dimethyl-5-methylene-heptanoyl-CoA (R06411, EC 4.2.1.17). Catalysed by 3-hydroxyacyl-CoA dehydrogenase / enoyl-CoA hydratase / 3-hydroxybutyryl-CoA epimerase: fadJ; 3-hydroxyacyl-CoA dehydrogenase / enoyl-CoA hydratase / 3-hydroxybutyryl-CoA epimerase / enoyl-CoA isomerase: fadB.
  trans-2-Methyl-5-isopropylhexa-2,5-dienoyl-CoA => 3-Hydroxy-2,6-dimethyl-5-methylene-heptanoyl-CoA. trans-2-Methyl-5-isopropylhexa-2,5-dienoyl-CoA + H2O <=> 3-Hydroxy-2,6-dimethyl-5-methylene-heptanoyl-CoA (R06412, EC 4.2.1.17). Catalysed by 3-hydroxyacyl-CoA dehydrogenase / enoyl-CoA hydratase / 3-hydroxybutyryl-CoA epimerase: fadJ; 3-hydroxyacyl-CoA dehydrogenase / enoyl-CoA hydratase / 3-hydroxybutyryl-CoA epimerase / enoyl-CoA isomerase: fadB.
